One subsystem of AGORA2 Rhizobium leguminosarum Vaf 108, a genome-scale metabolic model of Rhizobium leguminosarum Vaf 108, version 2.01: 15 reactions and 35 genes.

reaction | equation | compartment | EC | gene rule | PMID
N-Acetylglucosamine-6-Phosphate Deacetylase | N-acetyl-D-glucosamine 6-phosphate(2-) + H2O -> Acetate + D-Glucosamine 6-phosphate | cytosol | 3.5.1.25 | BMW22_RS22740 | -
Glucosamine-6-Phosphate Deaminase | D-Glucosamine 6-phosphate + H2O -> D-Fructose 6-phosphate + Ammonium | cytosol | 3.5.99.6 | BMW22_RS00915 or BMW22_RS40590 or BMW22_RS22735 | -
Glutamine-Fructose-6-Phosphate Transaminase | D-Fructose 6-phosphate + L-glutamine -> D-Glucosamine 6-phosphate + L-glutamate | cytosol | 2.6.1.16 | BMW22_RS40050 or BMW22_RS09235 | -
Hexosaminidase | N,N-diacetylchitobiose + H2O <-> 2 N-acetyl-D-glucosamine | cytosol | 3.2.1.52 | BMW22_RS32050 or BMW22_RS24540 | -
N-Acetylglucosamine 2-Epimerase | N-acetyl-D-glucosamine <-> N-acetyl-D-mannosamine | cytosol | 5.1.3.8 | BMW22_RS03795 | -
N-acetylneuraminate synthase | N-acetyl-D-mannosamine + H2O + Phosphoenolpyruvate -> N-acetylneuraminate + phosphate | cytosol | 2.5.1.56, 4.1.3.19 | BMW22_RS17625 | -
N-Acetyl-D-Mannosamine Kinase | N-acetyl-D-mannosamine + ATP -> N-acetyl-D-mannosamine 6-phosphate(2-) + ADP + H+ | cytosol | 2.7.1.60 | BMW22_RS24545 | -
CDPglucose 4,6-hydro-lyase | CDPglucose -> CDP-4-dehydro-6-deoxy-D-glucose + H2O | cytosol | 4.2.1.45 | BMW22_RS20770 | -
UDP-6-sulfo-6-deoxyglucose sulfohydrolase | H2O + UDP-6-sulfoquinovose -> H+ + Sulfite + UDPglucose | cytosol | 3.13.1.1 | BMW22_RS00050 | -
beta-1,4-N-acetylmannosaminyltransferase | UDP-N-acetyl-D-mannosamine + Undecaprenyl diphospho N-acetyl-glucosamine <-> N-Acetyl-beta-D-mannosaminyl-1,4-N-acetyl-D- glucosaminyldiphosphoundecaprenol + H+ + UDP | cytosol | 2.4.1.187 | BMW22_RS17945 | -
UDP-N-Acetylglucosamine Diphosphorylase | N-Acetyl-D-glucosamine 1-phosphate + H+ + UTP -> Diphosphate + UDP-N-acetyl-alpha-D-glucosamine(2-) | cytosol | 2.7.7.23 | (BMW22_RS09240 or BMW22_RS38745) and (BMW22_RS38745 or BMW22_RS09240) | -
UDP-N-Acetylglucosamine 4-Epimerase | UDP-N-acetyl-alpha-D-glucosamine(2-) <-> UDP-N-acetyl-D-galactosamine(2-) | cytosol | 5.1.3.7 | BMW22_RS18710 or BMW22_RS17605 or BMW22_RS21665 or BMW22_RS37540 or BMW22_RS00035 or BMW22_RS18960 or BMW22_RS11560 or BMW22_RS00780 or BMW22_RS25635 or BMW22_RS37555 or BMW22_RS17615 or BMW22_RS37620 or BMW22_RS04105 or BMW22_RS10775 or BMW22_RS31470 or BMW22_RS22465 | -
UDP-N-acetylglucosamine acyltransferase | (R)-3-Hydroxytetradecanoyl-[acyl-carrier protein] + UDP-N-acetyl-alpha-D-glucosamine(2-) <-> acyl carrier protein + UDP-3-O-(3-hydroxytetradecanoyl)-N-acetylglucosamine | cytosol | 2.3.1.129 | BMW22_RS09985 | -
UDP-N-acetylglucosamine 1-carboxyvinyltransferase (EC 2.5.1.7) | Phosphoenolpyruvate + UDP-N-acetyl-alpha-D-glucosamine(2-) <-> phosphate + UDP-N-acetyl-3-O-(1-carboxyvinyl)-D-glucosamine | cytosol | 2.5.1.7 | BMW22_RS18645 | -
UDPgalactopyranose mutase | UDP-D-galactose(2-) -> UDP-D-galacto-1,4-furanose | cytosol | 5.4.99.9 | BMW22_RS28475 | -

Subsystem: Aminosugar metabolism